# Basal transcription factors - Amphimedon queenslandica (sponge)
KEGG pathway aqu03022
Organism: Amphimedon queenslandica (sponge) (Eukaryotes > Animals > other Metazoa > Poriferans)
Derived from the reference map by orthology, which does not show that the pathway is active here.
Class: Genetic Information Processing > Transcription

## Genes
105314744: transcription initiation factor IIA subunit 1-like [K03122]
100635146: transcription initiation factor IIA subunit 2-like [K03123]
100632833: transcription initiation factor IIB-like [K03124]
100636064: TATA-box-binding protein-like [K03120]
100633446: transcription initiation factor TFIID subunit 1-like [K03125; EC 2.3.1.48, 2.7.11.1]
105313461: transcription initiation factor TFIID subunit 2-like [K03128]
105312488: transcription initiation factor TFIID subunit 7-like [K03132]
105313294: transcription initiation factor TFIID subunit 8-like [K14649]
105316438: transcription initiation factor TFIID subunit 10-like [K03134]
100634726: TAF5-like RNA polymerase II p300/CBP-associated factor-associated factor 65 kDa subunit 5L isoform X1 [K03130]
100632543: transcription initiation factor TFIID subunit 4B-like [K03129]
100637946: transcription initiation factor TFIID subunit 12-like [K03126]
100640794: transcription initiation factor TFIID subunit 6-like [K03131]
109583012: TAF6-like RNA polymerase II p300/CBP-associated factor-associated factor 65 kDa subunit 6L [K03131]
100633098: transcription initiation factor TFIID subunit 9B-like [K03133]
100641414: transcription initiation factor TFIID subunit 11-like [K03135]
100636453: transcription initiation factor TFIID subunit 13-like [K03127]
100634699: general transcription factor IIE subunit 1-like [K03136]
100640699: transcription initiation factor IIE subunit beta-like [K03137]
100640358: general transcription factor IIF subunit 1-like [K03138]
100640735: general transcription factor IIF subunit 2-like [K03139; EC 5.6.2.-]
105312415: general transcription factor IIH subunit 1-like isoform X2 [K03141]
100636837: general transcription factor IIH subunit 2-like [K03142]
105312136: general transcription factor IIH subunit 3-like [K03143]
100632485: general transcription factor IIH subunit 4-like [K03144]
100639240: TFIIH basal transcription factor complex helicase XPB subunit-like [K10843; EC 5.6.2.4]
100640621: TFIIH basal transcription factor complex helicase XPD subunit-like [K10844; EC 5.6.2.3]
100640296: general transcription factor IIH subunit 5-like [K10845]
100632998: cyclin-dependent kinase 7-like [K02202; EC 2.7.11.22, 2.7.11.23]
100639439: CDK-activating kinase assembly factor MAT1-like [K10842]
100633811: cyclin-H-like [K06634]
